ecModel_batch_improved (Yeast-Species-GEMs, ec_Tetrapisispora_blattae_GEM), a genome-scale metabolic model of Henningerozyma blattae: subsystems with one or two reactions

1. alpha 1,2-mannosyltransferase, EC 2.4.1.-
   beta-D-mannosyldiacetylchitobiosyldiphosphodolichol + GDP-alpha-D-mannose -> alpha-D-mannosyl-beta-D-mannosyldiacetylchitobiosyldiphosphodolichol + GDP + H+  (Golgi)
   Genes: I2GYU6_TETBL or I2GXY5_TETBL or I2GZ76_TETBL or I2H3W5_TETBL or I2H0D7_TETBL or I2H8B6_TETBL or I2GUP6_TETBL or I2H8D2_TETBL
2. beta-1,4 mannosyltransferase, EC 2.4.1.142
   GDP-alpha-D-mannose + N,N'-diacetylchitobiosyldiphosphodolichol -> beta-D-mannosyldiacetylchitobiosyldiphosphodolichol + GDP  (cytoplasm)
   Genes: I2H7U0_TETBL
Subsystem: Various types of N-glycan biosynthesis

1. alpha 1,2-mannosyltransferase, EC 2.4.1.-
   beta-D-mannosyldiacetylchitobiosyldiphosphodolichol + GDP-alpha-D-mannose -> alpha-D-mannosyl-beta-D-mannosyldiacetylchitobiosyldiphosphodolichol + GDP + H+  (Golgi)
   Genes: I2GYU6_TETBL or I2GXY5_TETBL or I2GZ76_TETBL or I2H3W5_TETBL or I2H0D7_TETBL or I2H8B6_TETBL or I2GUP6_TETBL or I2H8D2_TETBL
2. dolichyl-phosphate-mannose--protein mannosyltransferase, EC 2.4.1.109
   dolichyl D-mannosyl phosphate -> dolichyl phosphate + H+ + mannan  (endoplasmic reticulum)
   Genes: (I2GVV6_TETBL and I2GZ46_TETBL) or (I2GVV6_TETBL and I2H062_TETBL) or (I2GZM9_TETBL and I2GZ46_TETBL) or (I2GZM9_TETBL and I2H062_TETBL) or (I2H4I3_TETBL and I2GZ46_TETBL) or (I2H4I3_TETBL and I2H062_TETBL) or I2GZ46_TETBL or I2GVV6_TETBL or I2GZM9_TETBL or I2H062_TETBL or I2GXJ3_TETBL or I2H4I3_TETBL
Subsystem: Other types of O-glycan biosynthesis

1. dolichyl-phosphate-mannose--protein mannosyltransferase, EC 2.4.1.109
   dolichyl D-mannosyl phosphate -> dolichyl phosphate + H+ + mannan  (endoplasmic reticulum)
   Genes: (I2GVV6_TETBL and I2GZ46_TETBL) or (I2GVV6_TETBL and I2H062_TETBL) or (I2GZM9_TETBL and I2GZ46_TETBL) or (I2GZM9_TETBL and I2H062_TETBL) or (I2H4I3_TETBL and I2GZ46_TETBL) or (I2H4I3_TETBL and I2H062_TETBL) or I2GZ46_TETBL or I2GVV6_TETBL or I2GZM9_TETBL or I2H062_TETBL or I2GXJ3_TETBL or I2H4I3_TETBL
Subsystem: Mannose type O-glycan biosynthesis

1. g-glutamyltransferase, EC 2.3.2.2, 3.4.19.13
   glutathione + L-alanine -> L-cysteinylglycine + L-gamma-glutamyl-L-alanine  (cytoplasm)
   Genes: I2GXB4_TETBL
2. glutamate dehydrogenase (NAD) (No1)
   H2O + L-glutamate + NAD + 1.1574e-05 prot_I2GXR7 -> 2-oxoglutarate + ammonium + H+ + NADH  (cytoplasm)
   Genes: I2GXR7_TETBL
Subsystem: Taurine and hypotaurine metabolism

1. glutamate 5-kinase, EC 2.7.2.11
   ATP + L-glutamate -> ADP + L-gamma-glutamyl phosphate  (cytoplasm)
   Genes: I2GVE0_TETBL
2. glutamate-5-semialdehyde dehydrogenase, EC 1.2.1.41
   H+ + L-gamma-glutamyl phosphate + NADPH -> L-glutamic 5-semialdehyde + NADP(+) + phosphate  (cytoplasm)
   Genes: I2H4J1_TETBL
Subsystem: Carbapenem biosynthesis

1. hydrogen peroxide reductase (thioredoxin) (No1)
   hydrogen peroxide [peroxisome] + TRX1 [peroxisome] + 2.9026e-07 prot_I2GZM0 [cytoplasm] + 2.9026e-07 prot_I2H7S0 [cytoplasm] -> 2 H2O [peroxisome] + TRX1 disulphide [peroxisome]
   Genes: I2GZM0_TETBL and I2H7S0_TETBL
Subsystem: Sulfur relay system